Phosphatidylserine biosynthesis in Vombatus ursinus

Class: Phospholipid metabolism. Proteins placed by automatic annotation (unreviewed entries).

Member: L-serine-phosphatidylethanolamine phosphatidyltransferase (EC 2.7.8.29). Genes: PTDSS2 (A0A4X2K2W2)
  a 1,2-diacyl-sn-glycero-3-phosphoethanolamine + L-serine = a 1,2-diacyl-sn-glycero-3-phospho-L-serine + ethanolamine [RHEA:27606]
  1-(1Z-octadecenyl)-2-(5Z,8Z,11Z,14Z- eicosatetraenoyl)-sn-glycero-3-phosphoethanolamine + L-serine = 1-(1Z-octadecenyl)-2-(5Z,8Z,11Z,14Z-eicosatetraenoyl)-sn-glycero-3-phospho-L-serine + ethanolamine [RHEA:41604]
  1-hexadecanoyl-2-(9Z-octadecenoyl)-sn-glycero-3-phosphoethanolamine + L-serine = 1-hexadecanoyl-2-(9Z-octadecenoyl)-sn-glycero-3-phospho-L-serine + ethanolamine [RHEA:41484]
  1-(1Z-octadecenyl)-2-(4Z,7Z,10Z,13Z,16Z,19Z-docosahexaenoyl)-sn-glycero-3-phosphoethanolamine + L-serine = 1-(1Z-octadecenyl)-2-(4Z,7Z,10Z,13Z,16Z,19Z-docosahexaenoyl)-sn-glycero-3-phospho-L-serine + ethanolamine [RHEA:41496]
  1-octadecanoyl-2-(9Z-octadecenoyl)-sn-glycero-3-phosphoethanolamine + L-serine = 1-octadecanoyl-2-(9Z-octadecenoyl)-sn-glycero-3-phospho-L-serine + ethanolamine [RHEA:40795]
  1-hexadecanoyl-2-(4Z,7Z,10Z,13Z,16Z,19Z-docosahexaenoyl)-sn-glycero-3-phosphoethanolamine + L-serine = 1-hexadecanoyl-2-(4Z,7Z,10Z,13Z,16Z,19Z-docosahexaenoyl)-sn-glycero-3-phosphoserine + ethanolamine [RHEA:41488]
  1-octadecanoyl-2-(5Z,8Z,11Z,14Z)-eicosatetraenoyl-sn-glycero-3-phosphoethanolamine + L-serine = 1-octadecanoyl-2-(5Z,8Z,11Z,14Z)-eicosatetraenoyl-sn-glycero-3-phosphoserine + ethanolamine [RHEA:41500]
  1-(1Z-octadecenyl)-2-(9Z-octadecenoyl)-sn-glycero-3-phosphoethanolamine + L-serine = 1-(1Z-octadecenyl)-2-(9Z-octadecenoyl)-sn-glycero-3-phospho-L-serine + ethanolamine [RHEA:41600]
  1-octadecanoyl-2-(4Z,7Z,10Z,13Z,16Z,19Z-docosahexaenoyl)-sn-glycero-3-phosphoethanolamine + L-serine = 1-octadecanoyl-2-(4Z,7Z,10Z,13Z,16Z,19Z-docosahexaenoyl)-sn-glycero-3-phosphoserine + ethanolamine [RHEA:41492]
Member: L-serine-phosphatidylethanolamine phosphatidyltransferase (EC 2.7.8.29). Genes: PTDSS1 (A0A4X2K8G9)
  a 1,2-diacyl-sn-glycero-3-phosphoethanolamine + L-serine = a 1,2-diacyl-sn-glycero-3-phospho-L-serine + ethanolamine [RHEA:27606]
  a 1,2-diacyl-sn-glycero-3-phosphocholine + L-serine = a 1,2-diacyl-sn-glycero-3-phospho-L-serine + choline [RHEA:45088]
